External stimuli response > symbiont > symbiosis signalling pathway > NSP1-NSP2 nodulation initiation complex
Setaria italica, MapMan bin assignment (PLAZA 5.0)

Identifier: 26.10.1.6
Parent bin: External stimuli response > symbiont > symbiosis signalling pathway
Child terms with annotated genes: External stimuli response > symbiont > symbiosis signalling pathway > NSP1-NSP2 nodulation initiation complex > component NSP1 (2); External stimuli response > symbiont > symbiosis signalling pathway > NSP1-NSP2 nodulation initiation complex > component NSP2 (1)

External stimuli response > symbiont > symbiosis signalling pathway > NSP1-NSP2 nodulation initiation complex > component NSP1 (2):
Seita.2G387900, Seita.9G369000

External stimuli response > symbiont > symbiosis signalling pathway > NSP1-NSP2 nodulation initiation complex > component NSP2 (1):
Seita.9G455500
